# Dazap1
Organism: Mus musculus (translated from human by orthology)
Evidence: text mining, prediction, high-throughput screens or automatic expansion of pathway diagrams; not curated as such by hand
Identifier: Q9JII5
Protein name: DAZ-associated protein 1

Text-mined or predicted regulation:
Signalling regulators without a cited paper, each acts on Dazap1: Prkx [PhosphoNetworks]
Mef2d induces transcription of Dazap1 [ExTRI; PMID 15744350]
Transcription factors without a cited paper, each regulates transcription of Dazap1: Cebpa, Ctcf, Egr1, Ets1, Foxa1, Hnf4a, Mitf, Stat1, Tfap2c [PAZAR, DoRothEA confidence D]; E2f4 [ARACNe-GTEx, PAZAR, DoRothEA confidence D]; Foxj2, Foxp2, Hmgn3, Kdm5b, Klf13, Mynn, Rara, Smad5, Srebf2, Tfdp1, Thap1, Vdr, Zhx2, Znf207 [ReMap, DoRothEA confidence D]; Mbd1 [ARACNe-GTEx, ReMap, DoRothEA confidence C]
Phosphorylation at Ser204 by Prkx [PhosphoNetworks]